Thiamine biosynthesis in Clostridium colinum DSM 6011

Genome GCF_940677205.1 (Clostridia); 3 of 11 orthologous groups present.

- ThiI, Adenylyl- and sulfurtransferase ThiI (COG0301; EC 2.8.1.4): NBW53_RS06375 (WP_250277427.1, 393 aa)
- ThiH, 2-iminoacetate synthase ThiH (COG1060; EC 4.1.99.19): NBW53_RS04850 (WP_250278957.1, 470 aa)
- ThiN, Thiamine pyrophosphokinase (COG1564; EC 2.7.6.2): NBW53_RS02825 (WP_250278609.1, 209 aa)
Not found in this genome: ThiC (COG0422), ThiD (COG0351), ThiS (COG2104), ThiE (COG0352), ThiG (COG2022), ThiL (COG0611), ThiM (COG2145), ThiR (COG1992)
